Pathway: Vitamin B6 metabolism - Bradyrhizobium commune
KEGG pathway bcou00750
Organism: Bradyrhizobium commune (Prokaryotes > Bacteria > Alphaproteobacteria > Bradyrhizobium)
Derived from the reference map by orthology, which does not show that the pathway is active here.
Class: Metabolism > Metabolism of cofactors and vitamins

Pyridoxal phosphate biosynthesis, erythrose-4P => pyridoxal-P (module M00124, partly present)
1. D-Erythrose 4-phosphate <=> 4-Phospho-D-erythronate. Reaction R01825. No gene is listed for this step.
2. 4-Phospho-D-erythronate <=> 2-Oxo-3-hydroxy-4-phosphobutanoate. Reaction R04210. No gene is listed for this step.
3. 2-Oxo-3-hydroxy-4-phosphobutanoate <=> O-Phospho-4-hydroxy-L-threonine. O-Phospho-4-hydroxy-L-threonine + 2-Oxoglutarate <=> 2-Oxo-3-hydroxy-4-phosphobutanoate + L-Glutamate (R05085, EC 2.6.1.52). Catalysed by phosphoserine aminotransferase: IC761_31110.
4. O-Phospho-4-hydroxy-L-threonine => 2-Amino-3-oxo-4-phosphonooxybutyrate. O-Phospho-4-hydroxy-L-threonine + NAD+ <=> 2-Amino-3-oxo-4-phosphonooxybutyrate + NADH + H+ (R05681, EC 1.1.1.262). Catalysed by 4-hydroxythreonine-4-phosphate dehydrogenase: IC761_07840, pdxA (IC761_20745).
5. 2-Amino-3-oxo-4-phosphonooxybutyrate => 3-Amino-2-oxopropyl phosphate. 2-Amino-3-oxo-4-phosphonooxybutyrate <=> 3-Amino-2-oxopropyl phosphate + CO2 (R07406, EC 1.1.1.262). Catalysed by 4-hydroxythreonine-4-phosphate dehydrogenase: IC761_07840, pdxA.
6. 3-Amino-2-oxopropyl phosphate => Pyridoxine phosphate. 3-Amino-2-oxopropyl phosphate + 1-Deoxy-D-xylulose 5-phosphate <=> Pyridoxine phosphate + Orthophosphate + 2 H2O (R05838, EC 2.6.99.2). Catalysed by pyridoxine 5-phosphate synthase: IC761_15965.
7. Pyridoxine phosphate => Pyridoxal phosphate. Pyridoxine phosphate + Oxygen <=> Hydrogen peroxide + Pyridoxal phosphate (R00278, EC 1.4.3.5). Catalysed by pyridoxamine 5'-phosphate oxidase: pdxH (IC761_26130).

Further reactions
- O-Phospho-4-hydroxy-L-threonine => 4-Hydroxy-L-threonine. O-Phospho-4-hydroxy-L-threonine + H2O <=> 4-Hydroxy-L-threonine + Orthophosphate (R05086, EC 4.2.3.1). Catalysed by threonine synthase: IC761_28970, IC761_34030, IC761_17135.
- Pyridoxal => Pyridoxal phosphate. ATP + Pyridoxal <=> ADP + Pyridoxal phosphate (R00174, EC 2.7.1.35). Catalysed by pyridoxine kinase: pdxY (IC761_20070).
- Pyridoxine <=> Pyridoxal. Pyridoxine + Oxygen <=> Pyridoxal + Hydrogen peroxide (R01711, EC 1.4.3.5). Catalysed by pyridoxamine 5'-phosphate oxidase: pdxH.
- Pyridoxine => Pyridoxine phosphate. ATP + Pyridoxine <=> ADP + Pyridoxine phosphate (R01909, EC 2.7.1.35). Catalysed by pyridoxine kinase: pdxY.
- Pyridoxamine phosphate => Pyridoxal phosphate. Pyridoxamine phosphate + H2O + Oxygen <=> Pyridoxal phosphate + Ammonia + Hydrogen peroxide (R00277, EC 1.4.3.5). Catalysed by pyridoxamine 5'-phosphate oxidase: pdxH.
- Pyridoxamine <=> Pyridoxal. Pyridoxamine + H2O + Oxygen <=> Pyridoxal + Ammonia + Hydrogen peroxide (R01710, EC 1.4.3.5). Catalysed by pyridoxamine 5'-phosphate oxidase: pdxH.
- Pyridoxamine => Pyridoxamine phosphate. ATP + Pyridoxamine <=> ADP + Pyridoxamine phosphate (R02493, EC 2.7.1.35). Catalysed by pyridoxine kinase: pdxY.
